Organism: Hymenobacter oligotrophus. Proteins placed by automatic annotation (unreviewed entries).

Sub-pathway: lipid IV(A) from (3R)-3-hydroxytetradecanoyl-[acyl-carrier-protein] and UDP-N-acetyl-alpha-D-glucosamine
Step 2 of 6: UDP-3-O-acyl-N-acetylglucosamine deacetylase (EC 3.5.1.108); 3-hydroxyacyl-[acyl-carrier-protein] dehydratase (EC 4.2.1.59). Genes: fabZ (D3Y59_05375, A0A3B7RQV2)
  a UDP-3-O-[(3R)-3-hydroxyacyl]-N-acetyl-alpha-D-glucosamine + H2O = a UDP-3-O-[(3R)-3-hydroxyacyl]-alpha-D-glucosamine + acetate [RHEA:67816]
  a (3R)-hydroxyacyl-[ACP] = a (2E)-enoyl-[ACP] + H2O [RHEA:13097]
Step 6 of 6: tetraacyldisaccharide 4'-kinase (EC 2.7.1.130). Genes: lpxK (D3Y59_03850, A0A3B7R3Q0)
  a lipid A disaccharide + ATP = a lipid IVA + ADP + H(+) [RHEA:67840]

Pathway: lipid IV(A) biosynthesis (glycolipid biosynthesis) in Hymenobacter oligotrophus.
